Malonyl-CoA biosynthesis in Shewanella sediminis HAW-EB3

Class: Lipid metabolism. Proteins placed by automatic annotation (unreviewed entries).

Sub-pathway: malonyl-CoA from acetyl-CoA
Step 1 of 1: biotin carboxylase (EC 6.3.4.14). Genes: Ssed_4090 (A8G0S1)
  N(6)-biotinyl-L-lysyl-[protein] + hydrogencarbonate + ATP = N(6)-carboxybiotinyl-L-lysyl-[protein] + ADP + phosphate + H(+) [RHEA:13501]
